Nitrogen metabolism in Dysosmobacter welbionis
Subsystem of 2093857.46 (emmamglass/ProbioticsAndWomensHealth), a genome-scale metabolic model of Dysosmobacter welbionis. It holds 6 reactions and 13 genes.
The model file names no subsystems; reactions are grouped by the subsystem or pathway that their identifiers have in BiGG, VMH, KEGG or MetaCyc, so a group may be only a fragment of its pathway.
The model names genes by KEGG entries, such as obj:EIO64_09870. These are probably homologs, not this organism's own genes.

1. ATP:carbamate phosphotransferase (rxn01016_c), EC 2.7.2.2
   Carbamate + ATP <=> ADP + Carbamoylphosphate  (cytosol)
   Genes: obj:EIO64_09870 or haxi:HAALTHF_04080n or obj:EIO64_09875 or obj:EIO64_16330

2. ethylnitronate:oxygen 2-oxidoreductase (nitrite-forming) (rxn14250_c), EC 1.13.12.16
   Ethylnitronate + O2 + H+ + FMNH2 <=> Nitrite + H2O + FMN + Acetaldehyde  (cytosol)
   Genes: amij:EQM06_11510

3. ammonium-hydroxide:NADP+ oxidoreductase (rxn14028_c), EC 1.7.1.4
   3 NADH + 4 H+ + Nitrite => NH4OH + H2O + 3 NAD  (cytosol)
   Genes: dal:Dalk_2354 or sted:SPTER_01640

4. Hydroxylamine Reductase (Nadh) (rxn27936_c), EC 1.7.1.10, 1.7.99.1
   Hydroxylamine + NADH + 2 H+ => H2O + NAD + NH3  (cytosol)
   Genes: cpy:Cphy_2846 or ibu:IB211_01253

5. reduced ferredoxin:dinitrogen oxidoreductase (ATP-hydrolysing) (rxn06874_c), EC 1.18.6.1
   N2 + 16 H2O + 16 ATP + 8 Reducedferredoxin <=> 16 ADP + 16 Phosphate + 2 NH3 + 6 H+ + 8 Oxidizedferredoxin + H2  (cytosol)
   Genes: cthd:CDO33_05140 or rsq:Rsph17025_0774 or mzi:HWN40_01995

6. Nitrile aminohydrolase (rxn00388_c), EC 3.5.5.1, 3.5.5.2, 3.5.5.5
   R-CN + 2 H2O <=> NH3 + Carboxylic acid  (cytosol)
   Genes: obj:EIO64_01630